Glycogen biosynthesis in Rubripirellula reticaptiva

Class: Glycan biosynthesis. Proteins placed by automatic annotation (unreviewed entries).

Member: glucose-1-phosphate adenylyltransferase (EC 2.7.7.27). Genes: glgC_1 (Poly59_47050, A0A5C6EDR1)
  alpha-D-glucose 1-phosphate + ATP + H(+) = ADP-alpha-D-glucose + diphosphate [RHEA:12120]
Member: starch synthase (EC 2.4.1.21). Genes: glgA_3 (Poly59_18490, A0A5C6F6U8)
  [(1->4)-alpha-D-glucosyl](n) + ADP-alpha-D-glucose = [(1->4)-alpha-D-glucosyl](n+1) + ADP + H(+) [RHEA:18189]
Other members. Genes: glgC_2 (Poly59_48610, A0A5C6EIV0), glgB_1 (Poly59_32560, A0A5C6ERJ5)
